Pentose and glucuronate interconversions - Candidatus Puniceispirillum marinum
KEGG pathway apb00040
Organism: Candidatus Puniceispirillum marinum (Prokaryotes > Bacteria > Alphaproteobacteria > Puniceispirillum)
Genes are placed on KEGG's reference pathway by orthology. The organism may not use every step.
Only part of this genome's gene assignments is listed here.
Class: Metabolism > Carbohydrate metabolism

[Glucuronate degradation, glucuronate => pyruvate + glyceraldehyde-3P (module M00061, complete in this genome)]
1) D-Glucuronate <=> D-Fructuronate (R01482, EC 5.3.1.12). Catalysed by glucuronate isomerase: SAR116_0902.
2) D-Fructuronate <=> D-Mannonate. D-Mannonate + NAD+ <=> D-Fructuronate + NADH + H+ (R02454, EC 1.1.1.57). Catalysed by fructuronate reductase: SAR116_0903.
3) D-Mannonate <=> 2-Dehydro-3-deoxy-D-gluconate. D-Mannonate <=> 2-Dehydro-3-deoxy-D-gluconate + H2O (R05606, EC 4.2.1.8). Catalysed by mannonate dehydratase: SAR116_0904.
4) 2-Dehydro-3-deoxy-D-gluconate <=> 2-Dehydro-3-deoxy-6-phospho-D-gluconate. ATP + 2-Dehydro-3-deoxy-D-gluconate <=> ADP + 2-Dehydro-3-deoxy-6-phospho-D-gluconate (R01541, EC 2.7.1.45). Catalysed by 2-dehydro-3-deoxygluconokinase: SAR116_0905.
5) 2-Dehydro-3-deoxy-6-phospho-D-gluconate <=> Pyruvate + D-Glyceraldehyde 3-phosphate. 2-Dehydro-3-deoxy-6-phospho-D-gluconate <=> D-Glyceraldehyde 3-phosphate + Pyruvate (R05605, EC 4.1.2.14). Catalysed by 2-dehydro-3-deoxyphosphogluconate aldolase / (4S)-4-hydroxy-2-oxoglutarate aldolase: SAR116_1989.

[Further reactions]
* UDP-glucose <=> UDP-glucuronate. UDP-glucose + H2O + 2 NAD+ <=> UDP-glucuronate + 2 NADH + 2 H+ (R00286, EC 1.1.1.22). Catalysed by UDPglucose 6-dehydrogenase: SAR116_1673.
* D-Xylulose <=> D-Xylulose 5-phosphate. ATP + D-Xylulose <=> ADP + D-Xylulose 5-phosphate (R01639, EC 2.7.1.17). Catalysed by xylulokinase: SAR116_0265.
* D-Glucose 1-phosphate => UDP-glucose. UTP + D-Glucose 1-phosphate <=> Diphosphate + UDP-glucose (R00289, EC 2.7.7.9). Catalysed by UTP--glucose-1-phosphate uridylyltransferase: SAR116_1671.
* D-Galacturonate <=> D-Tagaturonate (R01983, EC 5.3.1.12). Catalysed by glucuronate isomerase: SAR116_0902.
* D-Xylose <=> D-Xylulose (R01432, EC 5.3.1.5). Catalysed by xylose isomerase: SAR116_0264.
* D-Ribulose 5-phosphate <=> D-Xylulose 5-phosphate (R01529, EC 5.1.3.1). Catalysed by ribulose-phosphate 3-epimerase: SAR116_2018.

[Modules complete in this genome]
* Glucuronate degradation, glucuronate => pyruvate + glyceraldehyde-3P (M00061)
